A KEGG organism pathway
Organism: Crocuta crocuta (spotted hyena) (Eukaryotes > Animals > Mammals > Carnivora)
Genes are placed on KEGG's reference pathway by orthology. The organism may not use every step.
Only part of this genome's gene assignments is listed here.

Reaction sequence 1 (genes listed for only part of it):
1. Glycine => 5-Aminolevulinate. Succinyl-CoA + Glycine <=> 5-Aminolevulinate + CoA + CO2 (R00830, EC 2.3.1.37). Catalysed by 5-aminolevulinate synthase: ALAS2 (144223820), ALAS1 (144231017).
2. 5-Aminolevulinate => Porphobilinogen. 2 5-Aminolevulinate <=> Porphobilinogen + 2 H2O (R00036, EC 4.2.1.24). Catalysed by porphobilinogen synthase: ALAD (144236261).
3. Porphobilinogen => Hydroxymethylbilane. 4 Porphobilinogen + H2O <=> Hydroxymethylbilane + 4 Ammonia (R00084, EC 2.5.1.61). Catalysed by hydroxymethylbilane synthase: HMBS (144242167).
4. Hydroxymethylbilane => Uroporphyrinogen III. Hydroxymethylbilane <=> Uroporphyrinogen III + H2O (R03165, EC 4.2.1.75). Catalysed by uroporphyrinogen-III synthase: UROS (144230656).
5. Uroporphyrinogen III => Coproporphyrinogen III. Uroporphyrinogen III <=> Coproporphyrinogen III + 4 CO2 (R03197, EC 4.1.1.37). Catalysed by uroporphyrinogen decarboxylase: UROD (144221560).
6. Coproporphyrinogen III => Protoporphyrinogen IX. Coproporphyrinogen III + Oxygen <=> Protoporphyrinogen IX + 2 CO2 + 2 H2O (R03220, EC 1.3.3.3). Catalysed by coproporphyrinogen III oxidase: CPOX (144240526).
7. Protoporphyrinogen IX => Protoporphyrin. Protoporphyrinogen IX + 3 Oxygen <=> Protoporphyrin + 3 Hydrogen peroxide (R03222, EC 1.3.3.4). Catalysed by protoporphyrinogen/coproporphyrinogen III oxidase: PPOX (144228258).
8. Protoporphyrin => Heme. Reaction R00310.

Further reactions:
- L-Glutamate => L-Glutamyl-tRNA(Glu). tRNA(Glu) + L-Glutamate + ATP <=> L-Glutamyl-tRNA(Glu) + Diphosphate + AMP (R05578, EC 6.1.1.17). Catalysed by glutamyl-tRNA synthetase: EARS2 (144228602); bifunctional glutamyl/prolyl-tRNA synthetase: EPRS1 (144227791).
- Cob(II)yrinate a,c diamide => Adenosyl cobyrinate a,c diamide. 2 ATP + 2 Cob(II)yrinate a,c diamide + [Reduced NADPH---hemoprotein reductase] <=> 2 Triphosphate + 2 Adenosyl cobyrinate a,c diamide + [Oxidized NADPH---hemoprotein reductase] (R12184, EC 2.5.1.17). Catalysed by cob(I)alamin adenosyltransferase: MMAB (144233156).
- Coproporphyrinogen III => Coproporphyrin III. Coproporphyrinogen III + 3 Oxygen <=> Coproporphyrin III + 3 Hydrogen peroxide (R04178, EC 1.3.3.15). Catalysed by protoporphyrinogen/coproporphyrinogen III oxidase: PPOX.
- Cob(I)yrinate a,c diamide => Adenosyl cobyrinate a,c diamide. Cob(I)yrinate a,c diamide + ATP <=> Adenosyl cobyrinate a,c diamide + Triphosphate (R05220, EC 2.5.1.17). Catalysed by cob(I)alamin adenosyltransferase: MMAB.
- Uroporphyrinogen I => Coproporphyrinogen I. Uroporphyrinogen I <=> Coproporphyrinogen I + 4 CO2 (R04972, EC 4.1.1.37). Catalysed by uroporphyrinogen decarboxylase: UROD.
- Heme <=> Biliverdin + Fe2+. Heme + 3 [Reduced NADPH---hemoprotein reductase] + 3 Oxygen <=> Biliverdin + CO + Fe2+ + 3 [Oxidized NADPH---hemoprotein reductase] + 3 H2O (R00311, EC 1.14.14.18). Catalysed by heme oxygenase 1: HMOX1 (144229930).
- Fe2+ => Fe3+. Oxygen + 4 Fe2+ + 4 H+ <=> 4 Fe3+ + 2 H2O (R00078, EC 1.16.3.1). Catalysed by ferritin heavy chain: FTH1 (144218762), 144226897, FTHL17 (144232269); ceruloplasmin: 144233061, CP (144233083); ferritin light chain: FTL (144217710); hephaestin: HEPHL1 (144245185), HEPH (144245329); ferritin, mitochondrial: FTMT (144222509); frataxin: FXN (144227606).
- Biliverdin => Bilirubin. Bilirubin + NAD+ <=> Biliverdin + NADH + H+ (R02391, EC 1.3.1.24). Catalysed by biliverdin reductase: BLVRA (144245810).
- Bilirubin => Bilirubin beta-diglucuronide. 2 UDP-glucuronate + Bilirubin <=> 2 UDP + Bilirubin beta-diglucuronide (R02389, EC 2.4.1.17). Catalysed by glucuronosyltransferase: 144226968.
- Bilirubin beta-diglucuronide => D-Urobilinogen. Bilirubin beta-diglucuronide + 2 H2O + 3 Reduced acceptor <=> D-Urobilinogen + 2 D-Glucuronate + 3 Acceptor (R04979, EC 3.2.1.31). Catalysed by beta-glucuronidase: GUSB (144242922).
- Biliverdin => Bilirubin. Bilirubin + NADP+ <=> Biliverdin + NADPH + H+ (R02393, EC 1.3.1.24). Catalysed by biliverdin reductase: BLVRA.
- Heme => Heme O. Heme + H2O + trans,trans-Farnesyl diphosphate <=> Heme O + Diphosphate (R07411, EC 2.5.1.141). Catalysed by heme o synthase: COX10 (144217119).
- Cob(I)alamin => Cobamide coenzyme. ATP + Cob(I)alamin <=> Triphosphate + Cobamide coenzyme (R01492, EC 2.5.1.17). Catalysed by cob(I)alamin adenosyltransferase: MMAB.
- Cobinamide => Adenosyl cobinamide. ATP + Cobinamide <=> Triphosphate + Adenosyl cobinamide (R07268, EC 2.5.1.17). Catalysed by cob(I)alamin adenosyltransferase: MMAB.

The pathway described above: Porphyrin metabolism - Crocuta crocuta (spotted hyena)
KEGG pathway ccru00860
Class: Metabolism > Metabolism of cofactors and vitamins

Modules complete in this genome:
- Heme biosynthesis, animals and fungi, glycine => heme (M00868)
